Purine nucleoside salvage in Salicibibacter cibi

Class: Purine metabolism. Proteins placed by automatic annotation (unreviewed entries).

Member: purine-nucleoside phosphorylase (EC 2.4.2.1). Genes: HUG20_07855 (A0A7T6ZAF0), HUG20_07860 (A0A7T6ZE93)
  a purine 2'-deoxy-D-ribonucleoside + phosphate = a purine nucleobase + 2-deoxy-alpha-D-ribose 1-phosphate [RHEA:36431]
